Pathway: Sphingolipid metabolism - Beutenbergia cavernae
KEGG pathway bcv00600
Organism: Beutenbergia cavernae (Prokaryotes > Bacteria > Actinomycetota > Beutenbergia)
Derived from the reference map by orthology, which does not show that the pathway is active here.
Class: Metabolism > Lipid metabolism

[Reactions]
Digalactosylceramide => Galactosylceramide. Digalactosylceramide + H2O <=> Galactosylceramide + D-Galactose (R04019, EC 3.2.1.22). Catalysed by alpha-galactosidase: Bcav_2816, Bcav_0943, Bcav_0130, Bcav_0053.
Sulfatide => Galactosylceramide. Sulfatide + H2O <=> Galactosylceramide + Sulfate (R04856, EC 3.1.6.1, 3.1.6.8). Catalysed by arylsulfatase: Bcav_1300, Bcav_0304, Bcav_0569; arylsulfatase A: Bcav_3980.
Lactosylceramide => Glucosylceramide. Lactosylceramide + H2O <=> Glucosylceramide + D-Galactose (R03355, EC 3.2.1.23). Catalysed by beta-galactosidase: Bcav_3379.
Lactosylceramide sulfate => Lactosylceramide. Lactosylceramide sulfate + H2O <=> Lactosylceramide + Sulfate (R12961, EC 3.1.6.8). Catalysed by arylsulfatase A: Bcav_3980.
Gangliotriaosylceramide-II3 sulfate => Lactosylceramide sulfate. Gangliotriaosylceramide-II3 sulfate + H2O <=> Lactosylceramide sulfate + N-Acetyl-D-galactosamine (R12963, EC 3.2.1.52). Catalysed by hexosaminidase: Bcav_0947, Bcav_1293, Bcav_3043.
GM4 => Galactosylceramide. Galactosylceramide + N-Acetylneuraminate <=> GM4 + H2O (R04018, EC 3.2.1.18). Catalysed by sialidase-1: Bcav_1440, Bcav_1436.
Globoside => alpha-D-Galactosyl-(1->4)-beta-D-galactosyl-(1->4)-beta-D-glucosyl-(1<->1)-ceramide. alpha-D-Galactosyl-(1->4)-beta-D-galactosyl-(1->4)-beta-D-glucosyl-(1<->1)-ceramide + N-Acetyl-D-galactosamine <=> Globoside + H2O (R04184, EC 3.2.1.52). Catalysed by hexosaminidase: Bcav_0947, Bcav_1293, Bcav_3043.
alpha-D-Galactosyl-(1->4)-beta-D-galactosyl-(1->4)-beta-D-glucosyl-(1<->1)-ceramide => Lactosylceramide. alpha-D-Galactosyl-(1->4)-beta-D-galactosyl-(1->4)-beta-D-glucosyl-(1<->1)-ceramide + H2O <=> D-Galactose + Lactosylceramide (R03618, EC 3.2.1.22). Catalysed by alpha-galactosidase: Bcav_2816, Bcav_0943, Bcav_0130, Bcav_0053.
N-Acetyl-D-galactosaminyl-(N-acetylneuraminyl)-D-galactosyl-D-glucosylceramide => GM3. N-Acetyl-D-galactosaminyl-(N-acetylneuraminyl)-D-galactosyl-D-glucosylceramide + H2O <=> GM3 + N-Acetyl-D-galactosamine (R04586, EC 3.2.1.52). Catalysed by hexosaminidase: Bcav_0947, Bcav_1293, Bcav_3043.
GM3 => Lactosylceramide. Lactosylceramide + N-Acetylneuraminate <=> GM3 + H2O (R03491, EC 3.2.1.18). Catalysed by sialidase-1: Bcav_1440, Bcav_1436.
GA2 => Lactosylceramide. GA2 + H2O <=> Lactosylceramide + N-Acetyl-D-galactosamine (R03492, EC 3.2.1.52). Catalysed by hexosaminidase: Bcav_0947, Bcav_1293, Bcav_3043.

[Compounds on the reference map, across all species]
L-Serine; Palmitoyl-CoA; N-Acylsphingosine; Sphingosine; Ethanolamine phosphate; Sphingomyelin; Sphinganine; Sphinganine 1-phosphate; Glucosylceramide; Lactosylceramide; Psychosine; Galactosylceramide; 3-Dehydrosphinganine; Ceramide 1-phosphate; D-Glucosylsphingosine; Globoside; Lactosylceramide sulfate; Sphingosyl-phosphocholine; GM3; alpha-D-Galactosyl-(1->4)-beta-D-galactosyl-(1->4)-beta-D-glucosyl-(1<->1)-ceramide; N-Acetyl-D-galactosaminyl-(N-acetylneuraminyl)-D-galactosyl-D-glucosylceramide; D-Galactosyl-N-acetyl-D-galactosaminyl-(N-acetylneuraminyl)-D-galactosyl-D-glucosylceramide; Ceramide 2-aminoethylphosphonate; Ceramide phosphoethanolamine; Sphingosine 1-phosphate; Sulfatide; Digalactosylceramide; Digalactosylceramide sulfate; GM4; GA2; GA1; Dihydroceramide; Phytosphingosine; Phytoceramide; Gangliotriaosylceramide-II3 sulfate

[Related pathways]
Glycine, serine and threonine metabolism
